One subsystem of EMBL GEMs Caldithrix abyssi DSM 13497 LF13, a genome-scale metabolic model of Caldithrix abyssi DSM 13497 LF13: 3 reactions and 3 genes.
The model file names no subsystems; reactions are grouped by the subsystem or pathway that their identifiers have in BiGG, VMH, KEGG or MetaCyc, so a group may be only a fragment of its pathway.

1. Succinyl:benzoate CoA transferase
   4 H+ + Succinyl-CoA + Benzoate <=> Succinate + Benzoyl-CoA  (cytosol)

2. Succinyl:4-hydroxybenzoate CoA transferase
   4-Hydroxybenzoate + Succinyl-CoA <=> Succinate + 4 hydroxybenoyl CoA  (cytosol)

3. 4-hydroxybenzoylCoA reducatse
   6 H+ + 4 hydroxybenoyl CoA + Ferredoxin (reduced form 4:2) => H2O + Benzoyl-CoA + Ferredoxin (oxidized form 4:2)  (cytosol)
   Genes: WP_006927759.1 and WP_006927760.1 and WP_006930201.1

Subsystem: Aromatic Compound degradation